Fatty acid biosynthesis - Drosophila simulans
KEGG pathway dsi00061
Organism: Drosophila simulans (Eukaryotes > Animals > Insects > Diptera)
The steps and any description are KEGG's general ones. This genome's genes are matched to them by orthology.
Class: Metabolism > Lipid metabolism

[Fatty acid biosynthesis, elongation (module M00083, complete in this genome)]
Step 1: Acetyl-[acyl-carrier protein] + Malonyl-[acyl-carrier protein] => Acetoacetyl-[acp]. Acetyl-[acyl-carrier protein] + Malonyl-[acyl-carrier protein] <=> Acetoacetyl-[acp] + CO2 + Acyl-carrier protein (R04355, EC 2.3.1.179, 2.3.1.85). Catalysed by fatty acid synthase, animal type: Dsim_GD17693 (Dsimw501_GD17693), Dsim_GD23206 (Dsimw501_GD23206), Dsim_GD23207 (Dsimw501_GD23207); 3-oxoacyl-[acyl-carrier-protein] synthase II: Dsim_GD19804 (Dsimw501_GD19804).
Step 2: Acetoacetyl-[acp] <=> (3R)-3-Hydroxybutanoyl-[acyl-carrier protein]. (3R)-3-Hydroxybutanoyl-[acyl-carrier protein] + NADP+ <=> Acetoacetyl-[acp] + NADPH + H+ (R04533, EC 2.3.1.85). Catalysed by fatty acid synthase, animal type: Dsim_GD17693, Dsim_GD23206, Dsim_GD23207.
Step 3: (3R)-3-Hydroxybutanoyl-[acyl-carrier protein] <=> But-2-enoyl-[acyl-carrier protein]. (3R)-3-Hydroxybutanoyl-[acyl-carrier protein] <=> But-2-enoyl-[acyl-carrier protein] + H2O (R04428, EC 2.3.1.85). Catalysed by fatty acid synthase, animal type: Dsim_GD17693, Dsim_GD23206, Dsim_GD23207.
Step 4: But-2-enoyl-[acyl-carrier protein] <=> Butyryl-[acp]. Butyryl-[acp] + NADP+ <=> But-2-enoyl-[acyl-carrier protein] + NADPH + H+ (R04430, EC 2.3.1.85, 1.3.1.-). Catalysed by fatty acid synthase, animal type: Dsim_GD17693, Dsim_GD23206, Dsim_GD23207; mitochondrial enoyl-[acyl-carrier protein] reductase / trans-2-enoyl-CoA reductase: Dsim_GD25735 (Dsimw501_GD25735).
Step 5: Butyryl-[acp] + Malonyl-[acyl-carrier protein] => 3-Oxohexanoyl-[acp]. Butyryl-[acp] + Malonyl-[acyl-carrier protein] <=> 3-Oxohexanoyl-[acp] + CO2 + Acyl-carrier protein (R04952, EC 2.3.1.179, 2.3.1.85). Catalysed by fatty acid synthase, animal type: Dsim_GD17693, Dsim_GD23206, Dsim_GD23207; 3-oxoacyl-[acyl-carrier-protein] synthase II: Dsim_GD19804.
Step 6: 3-Oxohexanoyl-[acp] <=> (3R)-3-Hydroxyhexanoyl-[acyl-carrier protein]. (3R)-3-Hydroxyhexanoyl-[acyl-carrier protein] + NADP+ <=> 3-Oxohexanoyl-[acp] + NADPH + H+ (R04953, EC 2.3.1.85). Catalysed by fatty acid synthase, animal type: Dsim_GD17693, Dsim_GD23206, Dsim_GD23207.
Step 7: (3R)-3-Hydroxyhexanoyl-[acyl-carrier protein] <=> trans-Hex-2-enoyl-[acp]. (3R)-3-Hydroxyhexanoyl-[acyl-carrier protein] <=> trans-Hex-2-enoyl-[acp] + H2O (R04954, EC 2.3.1.85). Catalysed by fatty acid synthase, animal type: Dsim_GD17693, Dsim_GD23206, Dsim_GD23207.
Step 8: trans-Hex-2-enoyl-[acp] <=> Hexanoyl-[acp]. Hexanoyl-[acp] + NADP+ <=> trans-Hex-2-enoyl-[acp] + NADPH + H+ (R04956, EC 2.3.1.85, 1.3.1.-). Catalysed by fatty acid synthase, animal type: Dsim_GD17693, Dsim_GD23206, Dsim_GD23207; mitochondrial enoyl-[acyl-carrier protein] reductase / trans-2-enoyl-CoA reductase: Dsim_GD25735.
Step 9: Hexanoyl-[acp] + Malonyl-[acyl-carrier protein] => 3-Oxooctanoyl-[acp]. Hexanoyl-[acp] + Malonyl-[acyl-carrier protein] <=> 3-Oxooctanoyl-[acp] + CO2 + Acyl-carrier protein (R04957, EC 2.3.1.179, 2.3.1.85). Catalysed by fatty acid synthase, animal type: Dsim_GD17693, Dsim_GD23206, Dsim_GD23207; 3-oxoacyl-[acyl-carrier-protein] synthase II: Dsim_GD19804.
Step 10: 3-Oxooctanoyl-[acp] <=> (3R)-3-Hydroxyoctanoyl-[acyl-carrier protein]. (3R)-3-Hydroxyoctanoyl-[acyl-carrier protein] + NADP+ <=> 3-Oxooctanoyl-[acp] + NADPH + H+ (R04536, EC 2.3.1.85). Catalysed by fatty acid synthase, animal type: Dsim_GD17693, Dsim_GD23206, Dsim_GD23207.
Step 11: (3R)-3-Hydroxyoctanoyl-[acyl-carrier protein] <=> trans-Oct-2-enoyl-[acp]. (3R)-3-Hydroxyoctanoyl-[acyl-carrier protein] <=> trans-Oct-2-enoyl-[acp] + H2O (R04537, EC 2.3.1.85). Catalysed by fatty acid synthase, animal type: Dsim_GD17693, Dsim_GD23206, Dsim_GD23207.
Step 12: trans-Oct-2-enoyl-[acp] <=> Octanoyl-[acp]. Octanoyl-[acp] + NADP+ <=> trans-Oct-2-enoyl-[acp] + NADPH + H+ (R04959, EC 2.3.1.85, 1.3.1.-). Catalysed by fatty acid synthase, animal type: Dsim_GD17693, Dsim_GD23206, Dsim_GD23207; mitochondrial enoyl-[acyl-carrier protein] reductase / trans-2-enoyl-CoA reductase: Dsim_GD25735.
Step 13: Octanoyl-[acp] + Malonyl-[acyl-carrier protein] => 3-Oxodecanoyl-[acp]. Octanoyl-[acp] + Malonyl-[acyl-carrier protein] <=> 3-Oxodecanoyl-[acp] + CO2 + Acyl-carrier protein (R04960, EC 2.3.1.179, 2.3.1.85). Catalysed by fatty acid synthase, animal type: Dsim_GD17693, Dsim_GD23206, Dsim_GD23207; 3-oxoacyl-[acyl-carrier-protein] synthase II: Dsim_GD19804.
Step 14: 3-Oxodecanoyl-[acp] <=> (3R)-3-Hydroxydecanoyl-[acyl-carrier protein]. (3R)-3-Hydroxydecanoyl-[acyl-carrier protein] + NADP+ <=> 3-Oxodecanoyl-[acp] + NADPH (R04534, EC 2.3.1.85). Catalysed by fatty acid synthase, animal type: Dsim_GD17693, Dsim_GD23206, Dsim_GD23207.
Step 15: (3R)-3-Hydroxydecanoyl-[acyl-carrier protein] <=> trans-Dec-2-enoyl-[acp]. (3R)-3-Hydroxydecanoyl-[acyl-carrier protein] <=> trans-Dec-2-enoyl-[acp] + H2O (R04535, EC 2.3.1.85). Catalysed by fatty acid synthase, animal type: Dsim_GD17693, Dsim_GD23206, Dsim_GD23207.
Step 16: trans-Dec-2-enoyl-[acp] <=> Decanoyl-[acp]. Decanoyl-[acp] + NADP+ <=> trans-Dec-2-enoyl-[acp] + NADPH + H+ (R04962, EC 2.3.1.85, 1.3.1.-). Catalysed by fatty acid synthase, animal type: Dsim_GD17693, Dsim_GD23206, Dsim_GD23207; mitochondrial enoyl-[acyl-carrier protein] reductase / trans-2-enoyl-CoA reductase: Dsim_GD25735.
Step 17: Decanoyl-[acp] + Malonyl-[acyl-carrier protein] => 3-Oxododecanoyl-[acp]. Decanoyl-[acp] + Malonyl-[acyl-carrier protein] <=> 3-Oxododecanoyl-[acp] + CO2 + Acyl-carrier protein (R04963, EC 2.3.1.179, 2.3.1.85). Catalysed by fatty acid synthase, animal type: Dsim_GD17693, Dsim_GD23206, Dsim_GD23207; 3-oxoacyl-[acyl-carrier-protein] synthase II: Dsim_GD19804.
Step 18: 3-Oxododecanoyl-[acp] <=> (3R)-3-Hydroxydodecanoyl-[acyl-carrier protein]. (3R)-3-Hydroxydodecanoyl-[acyl-carrier protein] + NADP+ <=> 3-Oxododecanoyl-[acp] + NADPH + H+ (R04964, EC 2.3.1.85). Catalysed by fatty acid synthase, animal type: Dsim_GD17693, Dsim_GD23206, Dsim_GD23207.
Step 19: (3R)-3-Hydroxydodecanoyl-[acyl-carrier protein] <=> trans-Dodec-2-enoyl-[acp]. (3R)-3-Hydroxydodecanoyl-[acyl-carrier protein] <=> trans-Dodec-2-enoyl-[acp] + H2O (R04965, EC 2.3.1.85). Catalysed by fatty acid synthase, animal type: Dsim_GD17693, Dsim_GD23206, Dsim_GD23207.
Step 20: trans-Dodec-2-enoyl-[acp] <=> Dodecanoyl-[acyl-carrier protein]. Dodecanoyl-[acyl-carrier protein] + NADP+ <=> trans-Dodec-2-enoyl-[acp] + NADPH + H+ (R04725, EC 2.3.1.85, 1.3.1.-). Catalysed by fatty acid synthase, animal type: Dsim_GD17693, Dsim_GD23206, Dsim_GD23207; mitochondrial enoyl-[acyl-carrier protein] reductase / trans-2-enoyl-CoA reductase: Dsim_GD25735.
Step 21: Dodecanoyl-[acyl-carrier protein] + Malonyl-[acyl-carrier protein] => 3-Oxotetradecanoyl-[acp]. Dodecanoyl-[acyl-carrier protein] + Malonyl-[acyl-carrier protein] <=> 3-Oxotetradecanoyl-[acp] + CO2 + Acyl-carrier protein (R04726, EC 2.3.1.179, 2.3.1.85). Catalysed by fatty acid synthase, animal type: Dsim_GD17693, Dsim_GD23206, Dsim_GD23207; 3-oxoacyl-[acyl-carrier-protein] synthase II: Dsim_GD19804.
Step 22: 3-Oxotetradecanoyl-[acp] <=> (3R)-3-Hydroxytetradecanoyl-[acyl-carrier protein]. (3R)-3-Hydroxytetradecanoyl-[acyl-carrier protein] + NADP+ <=> 3-Oxotetradecanoyl-[acp] + NADPH + H+ (R04566, EC 2.3.1.85). Catalysed by fatty acid synthase, animal type: Dsim_GD17693, Dsim_GD23206, Dsim_GD23207.
Step 23: (3R)-3-Hydroxytetradecanoyl-[acyl-carrier protein] <=> trans-Tetradec-2-enoyl-[acp]. (3R)-3-Hydroxytetradecanoyl-[acyl-carrier protein] <=> trans-Tetradec-2-enoyl-[acp] + H2O (R04568, EC 2.3.1.85). Catalysed by fatty acid synthase, animal type: Dsim_GD17693, Dsim_GD23206, Dsim_GD23207.
Step 24: trans-Tetradec-2-enoyl-[acp] <=> Tetradecanoyl-[acp]. Tetradecanoyl-[acp] + NADP+ <=> trans-Tetradec-2-enoyl-[acp] + NADPH + H+ (R04967, EC 2.3.1.85, 1.3.1.-). Catalysed by fatty acid synthase, animal type: Dsim_GD17693, Dsim_GD23206, Dsim_GD23207; mitochondrial enoyl-[acyl-carrier protein] reductase / trans-2-enoyl-CoA reductase: Dsim_GD25735.
Step 25: Tetradecanoyl-[acp] + Malonyl-[acyl-carrier protein] => 3-Oxohexadecanoyl-[acp]. Tetradecanoyl-[acp] + Malonyl-[acyl-carrier protein] <=> 3-Oxohexadecanoyl-[acp] + CO2 + Acyl-carrier protein (R04968, EC 2.3.1.179, 2.3.1.85). Catalysed by fatty acid synthase, animal type: Dsim_GD17693, Dsim_GD23206, Dsim_GD23207; 3-oxoacyl-[acyl-carrier-protein] synthase II: Dsim_GD19804.
Step 26: 3-Oxohexadecanoyl-[acp] <=> (3R)-3-Hydroxypalmitoyl-[acyl-carrier protein]. (3R)-3-Hydroxypalmitoyl-[acyl-carrier protein] + NADP+ <=> 3-Oxohexadecanoyl-[acp] + NADPH + H+ (R04543, EC 2.3.1.85). Catalysed by fatty acid synthase, animal type: Dsim_GD17693, Dsim_GD23206, Dsim_GD23207.
Step 27: (3R)-3-Hydroxypalmitoyl-[acyl-carrier protein] <=> trans-Hexadec-2-enoyl-[acp]. (3R)-3-Hydroxypalmitoyl-[acyl-carrier protein] <=> trans-Hexadec-2-enoyl-[acp] + H2O (R04544, EC 2.3.1.85). Catalysed by fatty acid synthase, animal type: Dsim_GD17693, Dsim_GD23206, Dsim_GD23207.
Step 28: trans-Hexadec-2-enoyl-[acp] <=> Hexadecanoyl-[acp]. Hexadecanoyl-[acp] + NADP+ <=> trans-Hexadec-2-enoyl-[acp] + NADPH + H+ (R04970, EC 2.3.1.85, 1.3.1.-). Catalysed by fatty acid synthase, animal type: Dsim_GD17693, Dsim_GD23206, Dsim_GD23207; mitochondrial enoyl-[acyl-carrier protein] reductase / trans-2-enoyl-CoA reductase: Dsim_GD25735.

[Fatty acid biosynthesis, initiation (module M00082, complete in this genome)]
Step 1: Acetyl-CoA <=> Malonyl-CoA. ATP + Acetyl-CoA + HCO3- <=> ADP + Orthophosphate + Malonyl-CoA (R00742, EC 6.4.1.2). Catalysed by acetyl-CoA carboxylase / biotin carboxylase 1: Dsim_GD10202 (Dsimw501_GD10202).
Step 2: Malonyl-CoA => Malonyl-[acyl-carrier protein]. Malonyl-CoA + Acyl-carrier protein <=> CoA + Malonyl-[acyl-carrier protein] (R01626, EC 2.3.1.39, 2.3.1.85). Catalysed by [acyl-carrier-protein] S-malonyltransferase: Dsim_GD14688 (Dsimw501_GD14688); fatty acid synthase, animal type: Dsim_GD17693, Dsim_GD23206, Dsim_GD23207.
Step 3: From the substrate of step 1: Acetyl-CoA => Acetyl-[acyl-carrier protein]. Acetyl-CoA + Acyl-carrier protein <=> CoA + Acetyl-[acyl-carrier protein] (R01624, EC 2.3.1.85). Catalysed by fatty acid synthase, animal type: Dsim_GD17693, Dsim_GD23206, Dsim_GD23207.
Step 4: Acetyl-[acyl-carrier protein] + Malonyl-[acyl-carrier protein] => Acetoacetyl-[acp]. Reaction R04355 (Dsim_GD17693, Dsim_GD23206, Dsim_GD23207, Dsim_GD19804), as in step 1 of module M00083.

[Further reactions]
Hexadecanoic acid => Palmitoyl-CoA. ATP + Hexadecanoic acid + CoA <=> AMP + Palmitoyl-CoA + Diphosphate (R01280, EC 6.2.1.3). Catalysed by long-chain-fatty-acid---CoA ligase: Dsim_GD10588 (Dsimw501_GD10588), Dsim_GD12324 (Dsimw501_GD12324); long-chain-fatty-acid---CoA ligase: Dsim_GD23948 (Dsimw501_GD23948), Dsim_GD23949 (Dsimw501_GD23949).
Acyl-[acyl-carrier protein] + Malonyl-[acyl-carrier protein] => 3-Oxoacyl-[acyl-carrier protein]. Acyl-[acyl-carrier protein] + Malonyl-[acyl-carrier protein] <=> 3-Oxoacyl-[acyl-carrier protein] + CO2 + Acyl-carrier protein (R02768, EC 2.3.1.179). Catalysed by 3-oxoacyl-[acyl-carrier-protein] synthase II: Dsim_GD19804.
trans-2,3-Dehydroacyl-[acyl-carrier protein] <=> Acyl-[acyl-carrier protein]. Acyl-[acyl-carrier protein] + NADP+ <=> trans-2,3-Dehydroacyl-[acyl-carrier protein] + NADPH + H+ (R01404, EC 1.3.1.-). Catalysed by fatty acid synthase, animal type: Dsim_GD17693, Dsim_GD23206, Dsim_GD23207; mitochondrial enoyl-[acyl-carrier protein] reductase / trans-2-enoyl-CoA reductase: Dsim_GD25735.
Hexadecanoyl-[acp] + Malonyl-[acyl-carrier protein] => 3-Oxostearoyl-[acp]. Hexadecanoyl-[acp] + Malonyl-[acyl-carrier protein] <=> 3-Oxostearoyl-[acp] + Acyl-carrier protein + CO2 (R07762, EC 2.3.1.179). Catalysed by 3-oxoacyl-[acyl-carrier-protein] synthase II: Dsim_GD19804.
Tetradecanoyl-[acp] => Tetradecanoic acid. Tetradecanoyl-[acp] + H2O <=> Acyl-carrier protein + Tetradecanoic acid (R08159, EC 3.1.2.14). Catalysed by fatty acid synthase, animal type: Dsim_GD17693, Dsim_GD23206, Dsim_GD23207.
Hexadecanoyl-[acp] => Hexadecanoic acid. Hexadecanoyl-[acp] + H2O <=> Acyl-carrier protein + Hexadecanoic acid (R01706, EC 2.3.1.85). Catalysed by fatty acid synthase, animal type: Dsim_GD17693, Dsim_GD23206, Dsim_GD23207.
Malonyl-CoA + Acetyl-CoA => Long-chain fatty acid. Acetyl-CoA + n Malonyl-CoA + 2n NADPH + 2n H+ <=> Long-chain fatty acid + n CO2 + 2n NADP+ + (n+1) CoA + n H2O (R05188, EC 2.3.1.85). Catalysed by fatty acid synthase, animal type: Dsim_GD17693, Dsim_GD23206, Dsim_GD23207.
Long-chain fatty acid => Long-chain acyl-CoA. ATP + Long-chain fatty acid + CoA <=> AMP + Diphosphate + Long-chain acyl-CoA (R00390, EC 6.2.1.3). Catalysed by long-chain-fatty-acid---CoA ligase: Dsim_GD10588, Dsim_GD12324; long-chain-fatty-acid---CoA ligase: Dsim_GD23948, Dsim_GD23949.
Malonate => Malonyl-CoA. ATP + Malonate + CoA <=> AMP + Diphosphate + Malonyl-CoA (R12300, EC 6.2.1.76, 6.2.1.-). Catalysed by malonyl-CoA/methylmalonyl-CoA synthetase: Dsim_GD16841 (Dsimw501_GD16841).

[Other genes on the map]
Dsim_GD13611 (Dsimw501_GD13611): uncharacterized protein, isoform B [K03955]
Dsim_GD16628 (Dsimw501_GD16628): uncharacterized protein [K13370; EC 1.1.1.62, 1.1.1.239]

[Compounds on the reference map, across all species]
Acetyl-CoA; Malonyl-CoA; Palmitoyl-CoA; Acyl-[acyl-carrier protein]; Acyl-carrier protein; Hexadecanoic acid; Malonate; Long-chain fatty acid; 3-Oxoacyl-[acyl-carrier protein]; trans-2,3-Dehydroacyl-[acyl-carrier protein]; (9Z)-Octadecenoic acid; Oleoyl-[acyl-carrier protein]; Malonyl-[acyl-carrier protein]; (3R)-3-Hydroxyacyl-[acyl-carrier protein]; Octadecanoic acid; Decanoic acid; Dodecanoic acid; Long-chain acyl-CoA; Acetyl-[acyl-carrier protein]; Octadecanoyl-[acyl-carrier protein]; cis-Dec-3-enoyl-[acp]; But-2-enoyl-[acyl-carrier protein]; (3R)-3-Hydroxybutanoyl-[acyl-carrier protein]; (3R)-3-Hydroxydecanoyl-[acyl-carrier protein]; (3R)-3-Hydroxyoctanoyl-[acyl-carrier protein]; (3R)-3-Hydroxypalmitoyl-[acyl-carrier protein]; (3R)-3-Hydroxytetradecanoyl-[acyl-carrier protein]; Dodecanoyl-[acyl-carrier protein]; Acetoacetyl-[acp]; Butyryl-[acp]; 3-Oxohexanoyl-[acp]; (3R)-3-Hydroxyhexanoyl-[acyl-carrier protein]; trans-Hex-2-enoyl-[acp]; Hexanoyl-[acp]; 3-Oxooctanoyl-[acp]; trans-Oct-2-enoyl-[acp]; Octanoyl-[acp]; 3-Oxodecanoyl-[acp]; trans-Dec-2-enoyl-[acp]; Decanoyl-[acp]; 3-Oxododecanoyl-[acp]; (3R)-3-Hydroxydodecanoyl-[acyl-carrier protein]; trans-Dodec-2-enoyl-[acp]; 3-Oxotetradecanoyl-[acp]; trans-Tetradec-2-enoyl-[acp]; Tetradecanoyl-[acp]; 3-Oxohexadecanoyl-[acp]; trans-Hexadec-2-enoyl-[acp]; Hexadecanoyl-[acp]; Octanoic acid; Tetradecanoic acid; (9Z)-Hexadecenoic acid; 3-Oxostearoyl-[acp]; (3R)-3-Hydroxyoctadecanoyl-[acyl-carrier protein]; (2E)-Octadecenoyl-[acp]; Hexadecenoyl-[acyl-carrier protein]; Long-chain acyl-[acyl-carrier protein]; n-7 Unsaturated acyl-[acyl-carrier protein]

[Modules complete in this genome]
beta-Oxidation, acyl-CoA synthesis (M00086)
Fatty acid biosynthesis, initiation (M00082)
Fatty acid biosynthesis, elongation (M00083)

[Related pathways]
Citrate cycle (TCA cycle); Fatty acid elongation; Fatty acid degradation; beta-Alanine metabolism; Glycerolipid metabolism; Glycerophospholipid metabolism; Pyruvate metabolism; Lipoic acid metabolism
